Fatty acid beta-oxidation in Sphingomonas sabuli

Class: Lipid metabolism. Proteins placed by automatic annotation (unreviewed entries).

Member: 3-hydroxyacyl-CoA dehydrogenase (EC 1.1.1.35). Genes: H8M03_05005 (A0A7G9L5V1)
  a (3S)-3-hydroxyacyl-CoA + NAD(+) = a 3-oxoacyl-CoA + NADH + H(+) [RHEA:22432]
